AGORA2 Bacillus cereus FORC 005: Folate metabolism
Organism: Bacillus cereus FORC 005
21 reactions and 17 genes.

1. 4-amino-4-deoxychorismate synthase, EC 2.6.1.85
   chorismate + L-glutamine → 4-amino-4-deoxychorismate + L-glutamate  (cytosol)
   Genes: Bacillus_cereus_FORC_005__.RAST.CDS.67 or Bacillus_cereus_FORC_005__.RAST.CDS.1168 or Bacillus_cereus_FORC_005__.RAST.CDS.66

2. 4-aminobenzoate synthase, EC 4.1.3.38
   4-amino-4-deoxychorismate → 4-Aminobenzoate + proton + Pyruvate  (cytosol)
   Genes: Bacillus_cereus_FORC_005__.RAST.CDS.68

3. dihydropteroate synthase, EC 2.5.1.15
   2-Amino-4-hydroxy-6-hydroxymethyl-7,8-dihydropteridine + 4-Aminobenzoate → Dihydropteroate + Water  (cytosol)
   Genes: Bacillus_cereus_FORC_005__.RAST.CDS.69

4. dihydrofolate synthase, EC 6.3.2.12
   ATP + Dihydropteroate + L-glutamate → ADP + 7,8-Dihydrofolate + proton + hydrogenphosphate  (cytosol)
   Genes: Bacillus_cereus_FORC_005__.RAST.CDS.4433 and Bacillus_cereus_FORC_005__.RAST.CDS.4433

5. dihydrofolate reductase, EC 1.5.1.3
   7,8-Dihydrofolate + Nicotinamide adenine dinucleotide phosphate ⇌ Folate + Nicotinamide adenine dinucleotide phosphate - reduced  (cytosol)
   Genes: Bacillus_cereus_FORC_005__.RAST.CDS.2163 or Bacillus_cereus_FORC_005__.RAST.CDS.592

6. Dihydrofolate Reductase, EC 1.5.1.3
   7,8-Dihydrofolate + proton + Nicotinamide adenine dinucleotide phosphate - reduced ⇌ Nicotinamide adenine dinucleotide phosphate + 5,6,7,8-Tetrahydrofolate  (cytosol)
   Genes: Bacillus_cereus_FORC_005__.RAST.CDS.2163 or Bacillus_cereus_FORC_005__.RAST.CDS.592

7. TetrahydrofolateL-glutamate gamma-ligase (ADP-forming), EC 6.3.2.17
   ATP + L-glutamate + 5,6,7,8-Tetrahydrofolate → ADP + proton + hydrogenphosphate + Tetrahydrofolyl-[Glu](2)  (cytosol)
   Genes: Bacillus_cereus_FORC_005__.RAST.CDS.4433 and Bacillus_cereus_FORC_005__.RAST.CDS.4433

8. Formate-Tetrahydrofolate Ligase, EC 6.3.2.17
   ATP + Formate + 5,6,7,8-Tetrahydrofolate → 10-Formyltetrahydrofolate + ADP + hydrogenphosphate  (cytosol)
   Genes: Bacillus_cereus_FORC_005__.RAST.CDS.2069

9. Folylpolyglutamate Synthetase (10Fthf), EC 6.3.2.17
   10-Formyltetrahydrofolate + ATP + 4 L-glutamate → 10-formyltetrahydrofolate-[Glu](5) + ADP + 3 Water + proton + hydrogenphosphate  (cytosol)
   Genes: Bacillus_cereus_FORC_005__.RAST.CDS.4433 and Bacillus_cereus_FORC_005__.RAST.CDS.4433

10. Methenyltetrahydrofolate Cyclohydrolase, EC 3.5.4.9
   Water + 5,10-Methenyltetrahydrofolate ⇌ 10-Formyltetrahydrofolate + proton  (cytosol)
   Genes: Bacillus_cereus_FORC_005__.RAST.CDS.2069 or (Bacillus_cereus_FORC_005__.RAST.CDS.4153 and Bacillus_cereus_FORC_005__.RAST.CDS.4153)

11. dihydropteroate synthase, EC 2.5.1.15
   2-Amino-4-hydroxy-6-hydroxymethyl-7,8-dihydropteridine diphosphate + 4-Aminobenzoate → Dihydropteroate + Diphosphate  (cytosol)
   Genes: Bacillus_cereus_FORC_005__.RAST.CDS.69

12. alkaline phosphatase (Dihydroneopterin), EC 3.1.3.1
   7,8-dihydroneopterin 3-triphosphate(4-) + 3 Water → Dihydroneopterin + 2 proton + 3 hydrogenphosphate  (cytosol)
   Genes: Bacillus_cereus_FORC_005__.RAST.CDS.2972 or Bacillus_cereus_FORC_005__.RAST.CDS.4325

13. dihydroneopterin aldolase, EC 4.1.2.25
   Dihydroneopterin → 2-Amino-4-hydroxy-6-hydroxymethyl-7,8-dihydropteridine + glycolaldehyde  (cytosol)
   Genes: Bacillus_cereus_FORC_005__.RAST.CDS.70

14. 2-amino-4-hydroxy-6-hydroxymethyldihydropteridine diphosphokinase, EC 2.7.6.3
   2-Amino-4-hydroxy-6-hydroxymethyl-7,8-dihydropteridine + ATP → 2-Amino-4-hydroxy-6-hydroxymethyl-7,8-dihydropteridine diphosphate + AMP + proton  (cytosol)
   Genes: Bacillus_cereus_FORC_005__.RAST.CDS.71

15. 5-Formethyltetrahydrofolate Cyclo-Ligase, EC 6.3.3.2
   5-formyltetrahydrofolate(2-) + ATP → ADP + 5,10-Methenyltetrahydrofolate + hydrogenphosphate  (cytosol)
   Genes: Bacillus_cereus_FORC_005__.RAST.CDS.4240

16. Methylenetetrahydrofolate Dehydrogenase (NADP), EC 1.5.1.5
   5,10-Methylenetetrahydrofolate + Nicotinamide adenine dinucleotide phosphate ⇌ 5,10-Methenyltetrahydrofolate + Nicotinamide adenine dinucleotide phosphate - reduced  (cytosol)
   Genes: Bacillus_cereus_FORC_005__.RAST.CDS.4153 and Bacillus_cereus_FORC_005__.RAST.CDS.4153

17. methylenetetrahydrofolate reductase NADPH2, EC 1.5.1.20
   5-Methyltetrahydrofolate + Nicotinamide adenine dinucleotide phosphate ⇌ 2 proton + 5,10-Methylenetetrahydrofolate + Nicotinamide adenine dinucleotide phosphate - reduced  (cytosol)
   Genes: Bacillus_cereus_FORC_005__.RAST.CDS.4230

18. GTP 7, 8-8, 9-Dihydrolase, EC 3.5.4.16
   GTP + Water → Formamidopyrimidine nucleoside triphosphate  (cytosol)
   Genes: Bacillus_cereus_FORC_005__.RAST.CDS.1457

19. Formamidopyrimidine Nucleoside Triphosphate 7, 8-8, 9-Dihydrolase, EC 3.5.4.16
   Formamidopyrimidine nucleoside triphosphate + Water → 2,5-Diaminopyrimidine nucleoside triphosphate + Formate + proton  (cytosol)
   Genes: Bacillus_cereus_FORC_005__.RAST.CDS.1457

20. GTP 7, 8-8, 9-Dihydrolase, EC 3.5.4.16
   2,5-Diaminopyrimidine nucleoside triphosphate → 2,5-Diamino-6-(5-triphosphoryl-3,4-trihydroxy-2-oxopentyl)- amino-4-oxopyrimidine  (cytosol)
   Genes: Bacillus_cereus_FORC_005__.RAST.CDS.1457

21. 2-Amino-4-Hydroxy-6- (Erythro-1, 2, 3-Trihydroxypropyl) Dihydropteridine Triphosphate 7, 8-8, 9-Dihydrolase, EC 3.5.4.16
   7,8-dihydroneopterin 3-triphosphate(4-) + Water → 2,5-Diamino-6-(5-triphosphoryl-3,4-trihydroxy-2-oxopentyl)- amino-4-oxopyrimidine  (cytosol)
   Genes: Bacillus_cereus_FORC_005__.RAST.CDS.1457

Genes: Bacillus_cereus_FORC_005__.RAST.CDS.68, Bacillus_cereus_FORC_005__.RAST.CDS.67, Bacillus_cereus_FORC_005__.RAST.CDS.1168, Bacillus_cereus_FORC_005__.RAST.CDS.66, Bacillus_cereus_FORC_005__.RAST.CDS.2972, Bacillus_cereus_FORC_005__.RAST.CDS.4325, Bacillus_cereus_FORC_005__.RAST.CDS.2163, Bacillus_cereus_FORC_005__.RAST.CDS.592, Bacillus_cereus_FORC_005__.RAST.CDS.4433, Bacillus_cereus_FORC_005__.RAST.CDS.70, Bacillus_cereus_FORC_005__.RAST.CDS.69, Bacillus_cereus_FORC_005__.RAST.CDS.4240, Bacillus_cereus_FORC_005__.RAST.CDS.2069, Bacillus_cereus_FORC_005__.RAST.CDS.71, Bacillus_cereus_FORC_005__.RAST.CDS.4230, Bacillus_cereus_FORC_005__.RAST.CDS.4153, Bacillus_cereus_FORC_005__.RAST.CDS.1457